EMBL GEMs Pisciglobus halotolerans DSM 27630: Polyprenyl Metabolism
Organism: Pisciglobus halotolerans DSM 27630
3 reactions and 1 gene.
The model file names no subsystems; reactions are grouped by the subsystem or pathway that their identifiers have in BiGG, VMH, KEGG or MetaCyc, so a group may be only a fragment of its pathway.

1. Decaprenyl synthase (DPPS), EC 2.5.1.91
   Farnesyl diphosphate + 7 Isopentenyl diphosphate -> 7 Diphosphate + All trans Decaprenyl diphosphate  (cytosol)

2. Undecaprenyl-diphosphate synthase (UDPDPS)
   Isopentenyl diphosphate + All trans Decaprenyl diphosphate -> Diphosphate + Undecaprenyl diphosphate  (cytosol)
   Genes: WP_052181723.1

3. 2C-methyl-D-erythritol 2,4 cyclodiphosphate dehydratase (MECDPDH)
   2-C-methyl-D-erythritol 2,4-cyclodiphosphate + H+ -> 1-hydroxy-2-methyl-2-(E)-butenyl 4-diphosphate + H2O  (cytosol)